L-cysteine biosynthesis in Mycetocola zhadangensis

Class: Amino-acid biosynthesis. Proteins placed by automatic annotation (unreviewed entries).

Sub-pathway: L-cysteine from L-homocysteine and L-serine
Step 1 of 2: cystathionine beta-synthase (EC 4.2.1.22). Genes: D9V28_14575 (A0A3L7IS08)
  L-homocysteine + L-serine = L,L-cystathionine + H2O [RHEA:10112]
